Phytohormone action > jasmonic acid > biosynthesis > oxophytodienoate reductase (OPR3)
Ceratophyllum demersum, MapMan bin assignment (PLAZA 5.0)

Identifier: 11.7.1.6
Parent bin: Phytohormone action > jasmonic acid > biosynthesis

Genes assigned to this bin (2):
- CDE05G0472
- CDE11G0410
